A KEGG organism pathway
Organism: Roseateles amylovorans (Prokaryotes > Bacteria > Betaproteobacteria > Roseateles)
Derived from the reference map by orthology, which does not show that the pathway is active here.
Only part of this genome's gene assignments is listed here.

Reaction sequence 1
1) Pyruvate => (S)-2-Acetolactate. (S)-2-Acetolactate + CO2 <=> 2 Pyruvate (R00226, EC 2.2.1.6). Catalysed by acetolactate synthase I/II/III large subunit: N4261_08785, N4261_19155; acetolactate synthase I/III small subunit: ilvN (N4261_19150).
2) (S)-2-Acetolactate <=> 3-Hydroxy-3-methyl-2-oxobutanoic acid (R05071, EC 1.1.1.86). Catalysed by ketol-acid reductoisomerase: ilvC (N4261_19145).
3) 3-Hydroxy-3-methyl-2-oxobutanoic acid <=> (R)-2,3-Dihydroxy-3-methylbutanoate. (R)-2,3-Dihydroxy-3-methylbutanoate + NADP+ <=> 3-Hydroxy-3-methyl-2-oxobutanoic acid + NADPH + H+ (R04440, EC 1.1.1.86). Catalysed by ketol-acid reductoisomerase: ilvC.
  Alternative to steps 2-3: (S)-2-Acetolactate => (R)-2,3-Dihydroxy-3-methylbutanoate. (R)-2,3-Dihydroxy-3-methylbutanoate + NADP+ <=> (S)-2-Acetolactate + NADPH + H+ (R04439, EC 1.1.1.86). Catalysed by ketol-acid reductoisomerase: ilvC.
4) (R)-2,3-Dihydroxy-3-methylbutanoate => 3-Methyl-2-oxobutanoic acid. (R)-2,3-Dihydroxy-3-methylbutanoate <=> 3-Methyl-2-oxobutanoic acid + H2O (R04441, EC 4.2.1.9). Catalysed by dihydroxy-acid dehydratase: ilvD (N4261_09715).
5) 3-Methyl-2-oxobutanoic acid => L-Valine. L-Valine + 2-Oxoglutarate <=> 3-Methyl-2-oxobutanoic acid + L-Glutamate (R01214, EC 2.6.1.42). Catalysed by branched-chain amino acid aminotransferase: N4261_01545.
6) New starting compound: 2-Oxobutanoate => (S)-2-Aceto-2-hydroxybutanoate. Pyruvate + 2-Oxobutanoate <=> (S)-2-Aceto-2-hydroxybutanoate + CO2 (R08648, EC 2.2.1.6). Catalysed by acetolactate synthase I/II/III large subunit: N4261_08785, N4261_19155; acetolactate synthase I/III small subunit: ilvN.
7) (S)-2-Aceto-2-hydroxybutanoate <=> (R)-3-Hydroxy-3-methyl-2-oxopentanoate (R05069, EC 1.1.1.86). Catalysed by ketol-acid reductoisomerase: ilvC.
8) (R)-3-Hydroxy-3-methyl-2-oxopentanoate <=> (R)-2,3-Dihydroxy-3-methylpentanoate. (R)-2,3-Dihydroxy-3-methylpentanoate + NADP+ <=> (R)-3-Hydroxy-3-methyl-2-oxopentanoate + NADPH + H+ (R05068, EC 1.1.1.86). Catalysed by ketol-acid reductoisomerase: ilvC.
9) (R)-2,3-Dihydroxy-3-methylpentanoate => (S)-3-Methyl-2-oxopentanoic acid. (R)-2,3-Dihydroxy-3-methylpentanoate <=> (S)-3-Methyl-2-oxopentanoic acid + H2O (R05070, EC 4.2.1.9). Catalysed by dihydroxy-acid dehydratase: ilvD.
10) (S)-3-Methyl-2-oxopentanoic acid => L-Isoleucine. L-Isoleucine + 2-Oxoglutarate <=> (S)-3-Methyl-2-oxopentanoic acid + L-Glutamate (R02199, EC 2.6.1.42). Catalysed by branched-chain amino acid aminotransferase: N4261_01545.

Reaction sequence 2
1) 3-Methyl-2-oxobutanoic acid + Acetyl-CoA => alpha-Isopropylmalate. alpha-Isopropylmalate + CoA <=> Acetyl-CoA + 3-Methyl-2-oxobutanoic acid + H2O (R01213, EC 2.3.3.13). Catalysed by 2-isopropylmalate synthase: N4261_19130, leuA (N4261_19135).
2) alpha-Isopropylmalate <=> (2R,3S)-3-Isopropylmalate. alpha-Isopropylmalate <=> 2-Isopropylmaleate + H2O (R03968, EC 4.2.1.33). Catalysed by 3-isopropylmalate/(R)-2-methylmalate dehydratase large subunit: leuC (N4261_10290); 3-isopropylmalate/(R)-2-methylmalate dehydratase small subunit: leuD (N4261_10295). Then: (2R,3S)-3-Isopropylmalate <=> 2-Isopropylmaleate + H2O (R04001, EC 4.2.1.33). Catalysed by 3-isopropylmalate/(R)-2-methylmalate dehydratase large subunit: leuC; 3-isopropylmalate/(R)-2-methylmalate dehydratase small subunit: leuD.
3) (2R,3S)-3-Isopropylmalate => 4-Methyl-2-oxopentanoate. (2R,3S)-3-Isopropylmalate + NAD+ <=> (2S)-2-Isopropyl-3-oxosuccinate + NADH + H+ (R04426, EC 1.1.1.85). Catalysed by 3-isopropylmalate dehydrogenase: leuB (N4261_10300). Then: 4-Methyl-2-oxopentanoate + CO2 <=> (2S)-2-Isopropyl-3-oxosuccinate (R01652). Non-enzymatic.

Reaction sequence 3 (genes listed for only part of it)
1) Pyruvate => (R)-2-Methylmalate. Reaction R07399.
2) (R)-2-Methylmalate => 2-Methylmaleate. (R)-2-Methylmalate <=> 2-Methylmaleate + H2O (R03896, EC 4.2.1.35). Catalysed by 3-isopropylmalate/(R)-2-methylmalate dehydratase large subunit: leuC; 3-isopropylmalate/(R)-2-methylmalate dehydratase small subunit: leuD.
3) 2-Methylmaleate => D-erythro-3-Methylmalate. 2-Methylmaleate + H2O <=> D-erythro-3-Methylmalate (R03898, EC 4.2.1.35). Catalysed by 3-isopropylmalate/(R)-2-methylmalate dehydratase large subunit: leuC; 3-isopropylmalate/(R)-2-methylmalate dehydratase small subunit: leuD.
4) D-erythro-3-Methylmalate => 2-Oxobutanoate. 2-Oxobutanoate + CO2 + NADH + H+ <=> D-erythro-3-Methylmalate + NAD+ (R00994, EC 1.1.1.85). Catalysed by 3-isopropylmalate dehydrogenase: leuB.

Further reactions
  L-Threonine => 2-Oxobutanoate. L-Threonine <=> 2-Oxobutanoate + Ammonia (R00996, EC 4.3.1.19). Catalysed by threonine dehydratase: ilvA (N4261_05155); L-serine/L-threonine ammonia-lyase: N4261_05355.
  3-Methyl-2-oxobutanoic acid <=> L-Valine. L-Valine + Pyruvate <=> 3-Methyl-2-oxobutanoic acid + L-Alanine (R01215, EC 2.6.1.66). Catalysed by alanine-synthesizing transaminase: N4261_11655.
  3-Methyl-2-oxobutanoic acid => L-Valine. L-Valine + H2O + NAD+ <=> 3-Methyl-2-oxobutanoic acid + Ammonia + NADH + H+ (R01434, EC 1.4.1.9). Catalysed by leucine dehydrogenase: N4261_10995.
  (S)-3-Methyl-2-oxopentanoic acid => L-Isoleucine. L-Isoleucine + NAD+ + H2O <=> (S)-3-Methyl-2-oxopentanoic acid + Ammonia + NADH + H+ (R02196, EC 1.4.1.9). Catalysed by leucine dehydrogenase: N4261_10995.
  L-Leucine <=> 4-Methyl-2-oxopentanoate. L-Leucine + H2O + NAD+ <=> 4-Methyl-2-oxopentanoate + Ammonia + NADH + H+ (R01088, EC 1.4.1.9). Catalysed by leucine dehydrogenase: N4261_10995.
  L-Leucine <=> 4-Methyl-2-oxopentanoate. L-Leucine + 2-Oxoglutarate <=> 4-Methyl-2-oxopentanoate + L-Glutamate (R01090, EC 2.6.1.42). Catalysed by branched-chain amino acid aminotransferase: N4261_01545.

Name of this pathway: Valine, leucine and isoleucine biosynthesis - Roseateles amylovorans
KEGG pathway roi00290
Class: Metabolism > Amino acid metabolism

Modules complete in this genome
  Valine/isoleucine biosynthesis, pyruvate => valine / 2-oxobutanoate => isoleucine (M00019)
  Isoleucine biosynthesis, threonine => 2-oxobutanoate => isoleucine (M00570)
  Leucine biosynthesis, 2-oxoisovalerate => 2-oxoisocaproate (M00432)
